Glycerophospholipid metabolism in Streptococcus urinalis 2285 97
Subsystem of EMBL GEMs Streptococcus urinalis 2285 97, a genome-scale metabolic model of Streptococcus urinalis 2285 97. It holds 73 reactions and 8 genes.
The model file names no subsystems; reactions are grouped by the subsystem or pathway that their identifiers have in BiGG, VMH, KEGG or MetaCyc, so a group may be only a fragment of its pathway.

- Dodecanoyl-ACP (n-C12:0ACP) + H+ + Phosphate => Acyl carrier protein + Dodecanoly-phosphate (n-C12:0) in the cytosol. Acyl-(acyl carrier protein):phosphate acyltransferase (C12:0), encoded by WP_006738979.1.
- Dodecanoly-phosphate (n-C12:0) + H2O => Dodecanoate (n-C12:0) + 2 H+ + Phosphate in the cytosol. Acylphosphatase (C12:0), no gene assigned.
- 2-Acyl-sn-glycero-3-phosphoethanolamine (n-C12:0) + ATP + Dodecanoate (n-C12:0) => AMP + Phosphatidylethanolamine (didodecanoyl, n-C12:0) + Diphosphate in the cytosol. 2-acyl-glycerophospho-ethanolamine acyltransferase (n-C12:0), no gene assigned.
- H+ + Myristoyl-ACP (n-C14:0ACP) + Phosphate => Acyl carrier protein + Tetradecanoyl-phosphate (n-C14:0) in the cytosol. Acyl-(acyl carrier protein):phosphate acyltransferase (C14:0), encoded by WP_006738979.1.
- Glycerol 3-phosphate + Tetradecanoyl-phosphate (n-C14:0) => 1-tetradecanoyl-sn-glycerol 3-phosphate + H+ + Phosphate in the cytosol. Acyl-phosphate:glycerol-3-phosphate acyltransferase (C14:0), encoded by WP_006738989.1.
- 1-tetradecanoyl-sn-glycerol 3-phosphate + Myristoyl-ACP (n-C14:0ACP) => Acyl carrier protein + 1,2-ditetradecanoyl-sn-glycerol 3-phosphate in the cytosol. 1-tetradecanoyl-sn-glycerol 3-phosphate O-acyltransferase (n-C14:0) (EC 2.3.1.51), no gene assigned.
- CTP + H+ + 1,2-ditetradecanoyl-sn-glycerol 3-phosphate => CDP-1,2-ditetradecanoylglycerol + Diphosphate in the cytosol. CDP-diacylglycerol synthetase (n-C14:0) (EC 2.7.7.41), encoded by WP_006740108.1.
- CDP-1,2-ditetradecanoylglycerol + L-Serine => CMP + H+ + Phosphatidylserine (ditetradecanoyl, n-C14:0) in the cytosol. Phosphatidylserine syntase (n-C14:0), no gene assigned.
- H+ + Phosphatidylserine (ditetradecanoyl, n-C14:0) => CO2 + Phosphatidylethanolamine (ditetradecanoyl, n-C14:0) in the cytosol. Phosphatidylserine decarboxylase (n-C14:0), no gene assigned.
- H2O + 1,2-ditetradecanoyl-sn-glycerol 3-phosphate => 1,2-Diacyl-sn-glycerol (ditetradecanoyl, n-C14:0) + Phosphate in the cytosol. Phosphatidate phosphatase (n-C14:0), no gene assigned.
- 1,2-Diacyl-sn-glycerol (ditetradecanoyl, n-C14:0) + ATP => ADP + H+ + 1,2-ditetradecanoyl-sn-glycerol 3-phosphate in the cytosol. Diacylglycerol kinase (n-C14:0), encoded by WP_006738865.1 or WP_006739285.1.
- H+ + Phosphate + Cis-tetradec-7-enoyl-[acyl-carrier protein] (n-C14:1) => Acyl carrier protein + Tetradecanoyl-phosphate (n-C14:1) in the cytosol. Acyl-(acyl carrier protein):phosphate acyltransferase (C14:1), encoded by WP_006738979.1.
- H2O + Tetradecanoyl-phosphate (n-C14:1) => 2 H+ + Phosphate + Tetradecenoate (n-C14:1) in the cytosol. Acylphosphatase (C14:1), no gene assigned.
- 2-Acyl-sn-glycero-3-phosphoethanolamine (n-C14:1) + ATP + Tetradecenoate (n-C14:1) => AMP + Phosphatidylethanolamine (ditetradec-7-enoyl, n-C14:1) + Diphosphate in the cytosol. 2-acyl-glycerophospho-ethanolamine acyltransferase (n-C14:1), no gene assigned.
- H+ + Palmitoyl-ACP (n-C16:0ACP) + Phosphate => Acyl carrier protein + Hexadecanoyl-phosphate (n-C16:0) in the cytosol. Acyl-(acyl carrier protein):phosphate acyltransferase (C16:0), encoded by WP_006738979.1.
- Glycerol 3-phosphate + Hexadecanoyl-phosphate (n-C16:0) => 1-hexadecanoyl-sn-glycerol 3-phosphate + H+ + Phosphate in the cytosol. Acyl-phosphate:glycerol-3-phosphate acyltransferase (C16:0), encoded by WP_006738989.1.
- 1-hexadecanoyl-sn-glycerol 3-phosphate + Palmitoyl-ACP (n-C16:0ACP) => Acyl carrier protein + 1,2-dihexadecanoyl-sn-glycerol 3-phosphate in the cytosol. 1-hexadecanoyl-sn-glycerol 3-phosphate O-acyltransferase (n-C16:0) (EC 2.3.1.51), no gene assigned.
- CTP + H+ + 1,2-dihexadecanoyl-sn-glycerol 3-phosphate => CDP-1,2-dihexadecanoylglycerol + Diphosphate in the cytosol. CDP-diacylglycerol synthetase (n-C16:0) (EC 2.7.7.41), encoded by WP_006740108.1.
- CDP-1,2-dihexadecanoylglycerol + Myo-Inositol => CMP + H+ + Phosphatidyl 1D myo inositol in the cytosol. CDPPT160, no gene assigned.
- CDP-1,2-dihexadecanoylglycerol + L-Serine => CMP + H+ + Phosphatidylserine (dihexadecanoyl, n-C16:0) in the cytosol. Phosphatidylserine syntase (n-C16:0) (EC 2.7.8.8), no gene assigned.
- H+ + Phosphatidylserine (dihexadecanoyl, n-C16:0) => CO2 + Phosphatidylethanolamine (dihexadecanoyl, n-C16:0) in the cytosol. Phosphatidylserine decarboxylase (n-C16:0) (EC 4.1.1.65), no gene assigned.
- H+ + Cis-hexadec-9-enoyl-[acyl-carrier protein] (n-C16:1) + Phosphate => Acyl carrier protein + Hexadecanoyl-phosphate (n-C16:1) in the cytosol. Acyl-(acyl carrier protein):phosphate acyltransferase (C16:1), encoded by WP_006738979.1.
- Glycerol 3-phosphate + Hexadecanoyl-phosphate (n-C16:1) => 1-hexadec-9-enoyl-sn-glycerol 3-phosphate + H+ + Phosphate in the cytosol. Acyl-phosphate:glycerol-3-phosphate acyltransferase (C16:1), encoded by WP_006738989.1.
- 1-hexadec-9-enoyl-sn-glycerol 3-phosphate + Cis-hexadec-9-enoyl-[acyl-carrier protein] (n-C16:1) => Acyl carrier protein + 1,2-dihexadec-9-enoyl-sn-glycerol 3-phosphate in the cytosol. 1-hexadec-7-enoyl-sn-glycerol 3-phosphate O-acyltransferase (n-C16:1) (EC 2.3.1.51), no gene assigned.
- H+ + Octadecanoyl-ACP (n-C18:0ACP) + Phosphate => Acyl carrier protein + Octadecanoyl-phosphate (n-C18:0) in the cytosol. Acyl-(acyl carrier protein):phosphate acyltransferase (C18:0), encoded by WP_006738979.1.
- Glycerol 3-phosphate + Octadecanoyl-phosphate (n-C18:0) => 1-octadecanoyl-sn-glycerol 3-phosphate + H+ + Phosphate in the cytosol. Acyl-phosphate:glycerol-3-phosphate acyltransferase (C18:0), encoded by WP_006738989.1.
- 1-octadecanoyl-sn-glycerol 3-phosphate + Octadecanoyl-ACP (n-C18:0ACP) => Acyl carrier protein + 1,2-dioctadecanoyl-sn-glycerol 3-phosphate in the cytosol. 1-octadecanoyl-sn-glycerol 3-phosphate O-acyltransferase (n-C18:0) (EC 2.3.1.51), no gene assigned.
- CTP + H+ + 1,2-dioctadecanoyl-sn-glycerol 3-phosphate => CDP-1,2-dioctadecanoylglycerol + Diphosphate in the cytosol. CDP-diacylglycerol synthetase (n-C18:0) (EC 2.7.7.41), encoded by WP_006740108.1.
- CDP-1,2-dioctadecanoylglycerol + L-Serine => CMP + H+ + Phosphatidylserine (dioctadecanoyl, n-C18:0) in the cytosol. Phosphatidylserine syntase (n-C18:0) (EC 2.7.8.8), no gene assigned.
- H+ + Phosphatidylserine (dioctadecanoyl, n-C18:0) => CO2 + Phosphatidylethanolamine (dioctadecanoyl, n-C18:0) in the cytosol. Phosphatidylserine decarboxylase (n-C18:0) (EC 4.1.1.65), no gene assigned.
- H2O + 1,2-dioctadecanoyl-sn-glycerol 3-phosphate => 1,2-Diacyl-sn-glycerol (dioctadecanoyl, n-C18:0) + Phosphate in the cytosol. Phosphatidate phosphatase (n-C18:0), no gene assigned.
- 1,2-Diacyl-sn-glycerol (dioctadecanoyl, n-C18:0) + ATP => ADP + H+ + 1,2-dioctadecanoyl-sn-glycerol 3-phosphate in the cytosol. Diacylglycerol kinase (n-C18:0), encoded by WP_006738865.1 or WP_006739285.1.
- H+ + Cis-octadec-11-enoyl-[acyl-carrier protein] (n-C18:1) + Phosphate => Acyl carrier protein + Octadecanoyl-phosphate (n-C18:1) in the cytosol. Acyl-(acyl carrier protein):phosphate acyltransferase (C18:1), encoded by WP_006738979.1.
- Glycerol 3-phosphate + Octadecanoyl-phosphate (n-C18:1) => 1-octadec-11-enoyl-sn-glycerol 3-phosphate + H+ + Phosphate in the cytosol. Acyl-phosphate:glycerol-3-phosphate acyltransferase (C18:1), encoded by WP_006738989.1.
- 1-octadec-11-enoyl-sn-glycerol 3-phosphate + Cis-octadec-11-enoyl-[acyl-carrier protein] (n-C18:1) => Acyl carrier protein + 1,2-dioctadec-11-enoyl-sn-glycerol 3-phosphate in the cytosol. 1-octadec-7-enoyl-sn-glycerol 3-phosphate O-acyltransferase (n-C18:1) (EC 2.3.1.51), no gene assigned.
- CTP + H+ + 1,2-dioctadec-11-enoyl-sn-glycerol 3-phosphate => CDP-1,2-dioctadec-11-enoylglycerol + Diphosphate in the cytosol. CDP-diacylglycerol synthetase (n-C18:1) (EC 2.7.7.41), encoded by WP_006740108.1.
- CDP-1,2-dioctadec-11-enoylglycerol + L-Serine => CMP + H+ + Phosphatidylserine (dioctadec-11-enoyl, n-C18:1) in the cytosol. Phosphatidylserine syntase (n-C18:1) (EC 2.7.8.8), no gene assigned.
- H+ + Phosphatidylserine (dioctadec-11-enoyl, n-C18:1) => CO2 + Phosphatidylethanolamine (dioctadec-11-enoyl, n-C18:1) in the cytosol. Phosphatidylserine decarboxylase (n-C18:1) (EC 4.1.1.65), no gene assigned.
- H2O + 1,2-dioctadec-11-enoyl-sn-glycerol 3-phosphate => 1,2-Diacyl-sn-glycerol (dioctadec-11-enoyl, n-C18:1) + Phosphate in the cytosol. Phosphatidate phosphatase (n-C18:1), no gene assigned.
- 1,2-Diacyl-sn-glycerol (dioctadec-11-enoyl, n-C18:1) + ATP => ADP + H+ + 1,2-dioctadec-11-enoyl-sn-glycerol 3-phosphate in the cytosol. Diacylglycerol kinase (n-C18:1), encoded by WP_006738865.1 or WP_006739285.1.
- 1,2-Diacyl-sn-glycerol (didodecanoyl, n-C12:0) + ATP => ADP + H+ + 1,2-didodecanoyl-sn-glycerol 3-phosphate in the cytosol. Diacylglycerol kinase (n-C12:0), encoded by WP_006738865.1 or WP_006739285.1.
- 1,2-Diacyl-sn-glycerol (dihexadecanoyl, n-C16:0) + ATP => ADP + H+ + 1,2-dihexadecanoyl-sn-glycerol 3-phosphate in the cytosol. Diacylglycerol kinase (n-C16:0) (EC 2.7.1.107), encoded by WP_006738865.1 or WP_006739285.1.
- 2-tetradecanoyl-sn-glycerol 3-phosphate + H2O => Glycerol 3-phosphate + 2 H+ + Tetradecanoate (n-C14:0) in the cytosol. Lysophospholipase L2 (2-acylglycerophosphotidate, n-C14:0) (EC 3.1.1.5), no gene assigned.
- Glycerol 3-phosphate + Myristoyl-ACP (n-C14:0ACP) => 1-tetradecanoyl-sn-glycerol 3-phosphate + Acyl carrier protein in the cytosol. Glycerol-3-phosphate acyltransferase (C14:0) (EC 2.3.1.15), encoded by WP_006738979.1.
- Glycerol 3-phosphate + Palmitoyl-ACP (n-C16:0ACP) => 1-hexadecanoyl-sn-glycerol 3-phosphate + Acyl carrier protein in the cytosol. Glycerol-3-phosphate acyltransferase (C16:0) (EC 2.3.1.15), encoded by WP_006738979.1 or WP_006738989.1.
- Glycerol 3-phosphate + Cis-hexadec-9-enoyl-[acyl-carrier protein] (n-C16:1) => 1-hexadec-9-enoyl-sn-glycerol 3-phosphate + Acyl carrier protein in the cytosol. Glycerol-3-phosphate acyltransferase (C16:1) (EC 2.3.1.15), encoded by WP_006738979.1 or WP_006738989.1.
- Glycerol 3-phosphate + Octadecanoyl-ACP (n-C18:0ACP) => 1-octadecanoyl-sn-glycerol 3-phosphate + Acyl carrier protein in the cytosol. Glycerol-3-phosphate acyltransferase (C18:0) (EC 2.3.1.15), encoded by WP_006738979.1 or WP_006738989.1.
- Glycerol 3-phosphate + Cis-octadec-11-enoyl-[acyl-carrier protein] (n-C18:1) => 1-octadec-11-enoyl-sn-glycerol 3-phosphate + Acyl carrier protein in the cytosol. Glycerol-3-phosphate acyltransferase (C18:1) (EC 2.3.1.15), encoded by WP_006738979.1 or WP_006738989.1.
- Glycerol 3-phosphate + NAD+ <=> Dihydroxyacetone phosphate + H+ + NADH in the cytosol. Glycerol-3-phosphate dehydrogenase (NAD) (EC 1.1.1.94), encoded by WP_006738820.1.
- Glycerol 3-phosphate + Menaquinone 7 => Dihydroxyacetone phosphate + Menaquinol 7 in the cytosol. Glycerol 3 phosphate dehydrogenase  menaquinone 7, encoded by WP_006738539.1.
- 2-hexadecanoyl-sn-glycerol 3-phosphate + H2O => Glycerol 3-phosphate + 2 H+ + Hexadecanoate (n-C16:0) in the cytosol. Lysophospholipase L2 (2-acylglycerophosphotidate, n-C16:0) (EC 3.1.1.5), no gene assigned.
- 2-hexadec-9-enoyl-sn-glycerol 3-phosphate + H2O => Glycerol 3-phosphate + 2 H+ + Hexadecenoate (n-C16:1) in the cytosol. Lysophospholipase L2 (2-acylglycerophosphotidate, n-C16:1), no gene assigned.
- 2-octadecanoyl-sn-glycerol 3-phosphate + H2O => Glycerol 3-phosphate + 2 H+ + Octadecanoate (n-C18:0) in the cytosol. Lysophospholipase L2 (2-acylglycerophosphotidate, n-C18:0) (EC 3.1.1.5), no gene assigned.
- 2-octadec-11-enoyl-sn-glycerol 3-phosphate + H2O => Glycerol 3-phosphate + 2 H+ + Octadecenoate (n-C18:1) in the cytosol. Lysophospholipase L2 (2-acylglycerophosphotidate, n-C18:1), no gene assigned.
- 2-Acyl-sn-glycero-3-phosphoethanolamine (n-C14:0) + H2O => Sn-Glycero-3-phosphoethanolamine + H+ + Tetradecanoate (n-C14:0) in the cytosol. Lysophospholipase L2 (2-acylglycerophosphoethanolamine, n-C14:0), no gene assigned.
- Sn-Glycero-3-phosphoethanolamine + H2O => Ethanolamine + Glycerol 3-phosphate + H+ in the cytosol. Glycerophosphodiester phosphodiesterase (Glycerophosphoethanolamine) (EC 3.1.4.46), encoded by WP_006738737.1.
- 2-Acyl-sn-glycero-3-phosphoethanolamine (n-C18:0) + H2O => Sn-Glycero-3-phosphoethanolamine + H+ + Octadecanoate (n-C18:0) in the cytosol. Lysophospholipase L2 (2-acylglycerophosphoethanolamine, n-C18:0) (EC 3.1.1.5), no gene assigned.
- 2-Acyl-sn-glycero-3-phosphoethanolamine (n-C18:1) + H2O => Sn-Glycero-3-phosphoethanolamine + H+ + Octadecenoate (n-C18:1) in the cytosol. Lysophospholipase L2 (2-acylglycerophosphoethanolamine, n-C18:1), no gene assigned.
- H2O + 1,2-didodecanoyl-sn-glycerol 3-phosphate => 1,2-Diacyl-sn-glycerol (didodecanoyl, n-C12:0) + Phosphate in the periplasm. Phosphatidate phosphatase (periplasmic, n-C12:0), no gene assigned.
- H2O + 1,2-ditetradecanoyl-sn-glycerol 3-phosphate => 2-tetradecanoyl-sn-glycerol 3-phosphate + Tetradecanoate (n-C14:0) in the periplasm. Phospholipase A1 (phosphatidate, n-C14:0) (periplasm) (EC 3.1.1.32), no gene assigned.
- H2O + 1,2-dihexadecanoyl-sn-glycerol 3-phosphate => 2-hexadecanoyl-sn-glycerol 3-phosphate + Hexadecanoate (n-C16:0) in the periplasm. Phospholipase A1 (phosphatidate, n-C16:0) (periplasm) (EC 3.1.1.32), no gene assigned.
- H2O + 1,2-dihexadec-9-enoyl-sn-glycerol 3-phosphate => 2-hexadec-9-enoyl-sn-glycerol 3-phosphate + Hexadecenoate (n-C16:1) in the periplasm. Phospholipase A1 (phosphatidate, n-C16:1) (periplasm), no gene assigned.
- H2O + 1,2-dioctadecanoyl-sn-glycerol 3-phosphate => 2-octadecanoyl-sn-glycerol 3-phosphate + Octadecanoate (n-C18:0) in the periplasm. Phospholipase A1 (phosphatidate, n-C18:0) (periplasm) (EC 3.1.1.32), no gene assigned.
- H2O + 1,2-dioctadec-11-enoyl-sn-glycerol 3-phosphate => 2-octadec-11-enoyl-sn-glycerol 3-phosphate + Octadecenoate (n-C18:1) in the periplasm. Phospholipase A1 (phosphatidate, n-C18:1) (periplasm), no gene assigned.
- H2O + Phosphatidylethanolamine (didodecanoyl, n-C12:0) => 2-Acyl-sn-glycero-3-phosphoethanolamine (n-C12:0) + Dodecanoate (n-C12:0) + H+ in the periplasm. Phospholipase A1 (phosphatidylethanolamine, n-C12:0) (periplasm), no gene assigned.
- H2O + Phosphatidylethanolamine (ditetradecanoyl, n-C14:0) => 2-Acyl-sn-glycero-3-phosphoethanolamine (n-C14:0) + H+ + Tetradecanoate (n-C14:0) in the periplasm. Phospholipase A1 (phosphatidylethanolamine, n-C14:0) (periplasm), no gene assigned.
- H2O + Phosphatidylethanolamine (ditetradec-7-enoyl, n-C14:1) => 2-Acyl-sn-glycero-3-phosphoethanolamine (n-C14:1) + H+ + Tetradecenoate (n-C14:1) in the periplasm. Phospholipase A1 (phosphatidylethanolamine, n-C14:1) (periplasm), no gene assigned.
- H2O + Phosphatidylethanolamine (dioctadecanoyl, n-C18:0) => 2-Acyl-sn-glycero-3-phosphoethanolamine (n-C18:0) + H+ + Octadecanoate (n-C18:0) in the periplasm. Phospholipase A1 (phosphatidylethanolamine, n-C18:0) (periplasm) (EC 3.1.1.32), no gene assigned.
- H2O + Phosphatidylethanolamine (dioctadec-11-enoyl, n-C18:1) => 2-Acyl-sn-glycero-3-phosphoethanolamine (n-C18:1) + H+ + Octadecenoate (n-C18:1) in the periplasm. Phospholipase A1 (phosphatidylethanolamine, n-C18:1) (periplasm), no gene assigned.
- H2O + Phosphatidylethanolamine (dihexadecanoyl, n-C16:0) => 1-Acyl-sn-glycero-3-phosphoethanolamine (n-C16:0) + H+ + Hexadecanoate (n-C16:0) in the periplasm. Phospholipase A2 (phosphatidylethanolamine, n-C16:0) (periplasm), no gene assigned.
- 1-Acyl-sn-glycero-3-phosphoethanolamine (n-C16:0) + H2O => Sn-Glycero-3-phosphoethanolamine + H+ + Hexadecanoate (n-C16:0) in the periplasm. Lysophospholipase L1 (2-acylglycerophosphoethanolamine, n-C16:0) (periplasm), no gene assigned.
- 1,2-Diacyl-sn-glycerol (ditetradec-7-enoyl, n-C14:1) + ATP => ADP + H+ + 1,2-ditetradec-7-enoyl-sn-glycerol 3-phosphate in the cytosol. Diacylglycerol kinase (n-C14:1), encoded by WP_006738865.1.
- H2O + 1,2-ditetradec-7-enoyl-sn-glycerol 3-phosphate => 1,2-Diacyl-sn-glycerol (ditetradec-7-enoyl, n-C14:1) + Phosphate in the cytosol. Phosphatidate phosphatase (n-C14:1), no gene assigned.